A KEGG organism pathway
Organism: Telopea speciosissima (New South Wales waratah) (Eukaryotes > Plants > Eudicots > Protea family)
The steps and any description are KEGG's general ones. This genome's genes are matched to them by orthology.

[Reaction sequence 1]
(1) Palmitoyl-CoA => 3-Dehydrosphinganine. Palmitoyl-CoA + L-Serine <=> 3-Dehydrosphinganine + CoA + CO2 (R01281, EC 2.3.1.50). Catalysed by serine palmitoyltransferase: 122652475, 122656373, 122671628.
(2) 3-Dehydrosphinganine => Sphinganine. Sphinganine + NADP+ <=> 3-Dehydrosphinganine + NADPH + H+ (R02978, EC 1.1.1.102). Catalysed by 3-dehydrosphinganine reductase: 122670115.
(3) Sphinganine => Dihydroceramide. Acyl-CoA + Sphinganine <=> CoA + Dihydroceramide (R06517, EC 2.3.1.291, 2.3.1.297). Catalysed by very-long-chain ceramide synthase: 122652958, 122665077; ceramide synthase: 122660475.
(4) Dihydroceramide => N-Acylsphingosine. Dihydroceramide + 2 Ferrocytochrome b5 + Oxygen + 2 H+ <=> N-Acylsphingosine + 2 Ferricytochrome b5 + 2 H2O (R06519, EC 1.14.19.17). Catalysed by sphingolipid 4-desaturase/C4-monooxygenase: 122638781.
(5) N-Acylsphingosine => Sphingosine. N-Acylsphingosine + H2O <=> Fatty acid + Sphingosine (R01494, EC 3.5.1.23). Catalysed by neutral ceramidase: 122641916.

[Reaction sequence 2]
(1) Sphingosine => Sphingosine 1-phosphate. Sphingosine + ATP <=> Sphingosine 1-phosphate + ADP (R01926, EC 2.7.1.91). Catalysed by sphingosine kinase: 122639415, 122648834.
(2) Sphingosine 1-phosphate => Ethanolamine phosphate. Sphingosine 1-phosphate <=> Ethanolamine phosphate + Hexadecenal (R06516, EC 4.1.2.27). Catalysed by sphinganine-1-phosphate aldolase: 122656597, 122670423.

[Further reactions]
Dihydroceramide => Sphinganine. Dihydroceramide + H2O <=> Fatty acid + Sphinganine (R06518, EC 3.5.1.23). Catalysed by dihydroceramidase: 122640985, 122649934; neutral ceramidase: 122641916.
Sphinganine => Sphinganine 1-phosphate. ATP + Sphinganine <=> ADP + Sphinganine 1-phosphate (R02976, EC 2.7.1.91). Catalysed by sphingosine kinase: 122639415, 122648834.
Sphinganine 1-phosphate => Ethanolamine phosphate. Sphinganine 1-phosphate <=> Ethanolamine phosphate + Hexadecanal (R02464, EC 4.1.2.27). Catalysed by sphinganine-1-phosphate aldolase: 122656597, 122670423.
Sphinganine => Phytosphingosine. Sphinganine + 2 Ferrocytochrome b5 + Oxygen + 2 H+ <=> Phytosphingosine + 2 Ferricytochrome b5 + H2O (R06525, EC 1.14.18.5). Catalysed by sphinganine C4-monooxygenase: 122648593, 122655706, 122667247.
Phytoceramide => Phytosphingosine. Phytoceramide + H2O <=> Fatty acid + Phytosphingosine (R06528, EC 3.5.1.23). Catalysed by neutral ceramidase: 122641916.
Dihydroceramide => Phytoceramide. Dihydroceramide + 2 Ferrocytochrome b5 + Oxygen + 2 H+ <=> Phytoceramide + 2 Ferricytochrome b5 + H2O (R06526, EC 1.14.18.5). Catalysed by sphinganine C4-monooxygenase: 122648593, 122655706, 122667247.
N-Acylsphingosine => Ceramide 1-phosphate. ATP + N-Acylsphingosine <=> ADP + Ceramide 1-phosphate (R01495, EC 2.7.1.138). Catalysed by ceramide kinase: 122664365.
Digalactosylceramide => Galactosylceramide. Digalactosylceramide + H2O <=> Galactosylceramide + D-Galactose (R04019, EC 3.2.1.22). Catalysed by alpha-galactosidase: 122652994, 122652996, 122656724.
Sphingosine => N-Acylsphingosine. Acyl-CoA + Sphingosine <=> CoA + N-Acylsphingosine (R01496, EC 2.3.1.291, 2.3.1.297). Catalysed by very-long-chain ceramide synthase: 122652958, 122665077; ceramide synthase: 122660475.
Glucosylceramide => N-Acylsphingosine. Glucosylceramide + H2O <=> D-Glucose + N-Acylsphingosine (R01498, EC 3.2.1.45). Catalysed by non-lysosomal glucosylceramidase: 122654057, 122654330, 122654331.
Lactosylceramide => Glucosylceramide. Lactosylceramide + H2O <=> Glucosylceramide + D-Galactose (R03355, EC 3.2.1.23). Catalysed by beta-galactosidase: 122641718; beta-galactosidase: 122654446.
Gangliotriaosylceramide-II3 sulfate => Lactosylceramide sulfate. Gangliotriaosylceramide-II3 sulfate + H2O <=> Lactosylceramide sulfate + N-Acetyl-D-galactosamine (R12963, EC 3.2.1.52). Catalysed by hexosaminidase: 122642209, 122644198, 122666663, 122672882.
Globoside => alpha-D-Galactosyl-(1->4)-beta-D-galactosyl-(1->4)-beta-D-glucosyl-(1<->1)-ceramide. alpha-D-Galactosyl-(1->4)-beta-D-galactosyl-(1->4)-beta-D-glucosyl-(1<->1)-ceramide + N-Acetyl-D-galactosamine <=> Globoside + H2O (R04184, EC 3.2.1.52). Catalysed by hexosaminidase: 122642209, 122644198, 122666663, 122672882.
alpha-D-Galactosyl-(1->4)-beta-D-galactosyl-(1->4)-beta-D-glucosyl-(1<->1)-ceramide => Lactosylceramide. alpha-D-Galactosyl-(1->4)-beta-D-galactosyl-(1->4)-beta-D-glucosyl-(1<->1)-ceramide + H2O <=> D-Galactose + Lactosylceramide (R03618, EC 3.2.1.22). Catalysed by alpha-galactosidase: 122652994, 122652996, 122656724.
D-Galactosyl-N-acetyl-D-galactosaminyl-(N-acetylneuraminyl)-D-galactosyl-D-glucosylceramide => N-Acetyl-D-galactosaminyl-(N-acetylneuraminyl)-D-galactosyl-D-glucosylceramide. D-Galactosyl-N-acetyl-D-galactosaminyl-(N-acetylneuraminyl)-D-galactosyl-D-glucosylceramide + H2O <=> N-Acetyl-D-galactosaminyl-(N-acetylneuraminyl)-D-galactosyl-D-glucosylceramide + D-Galactose (R04633, EC 3.2.1.23). Catalysed by beta-galactosidase: 122654446.
N-Acetyl-D-galactosaminyl-(N-acetylneuraminyl)-D-galactosyl-D-glucosylceramide => GM3. N-Acetyl-D-galactosaminyl-(N-acetylneuraminyl)-D-galactosyl-D-glucosylceramide + H2O <=> GM3 + N-Acetyl-D-galactosamine (R04586, EC 3.2.1.52). Catalysed by hexosaminidase: 122642209, 122644198, 122666663, 122672882.
GA1 => GA2. GA1 + H2O <=> GA2 + D-Galactose (R05112, EC 3.2.1.23). Catalysed by beta-galactosidase: 122654446.
GA2 => Lactosylceramide. GA2 + H2O <=> Lactosylceramide + N-Acetyl-D-galactosamine (R03492, EC 3.2.1.52). Catalysed by hexosaminidase: 122642209, 122644198, 122666663, 122672882.
D-Glucosylsphingosine => Sphingosine. D-Glucosylsphingosine + H2O <=> D-Glucose + Sphingosine (R13178, EC 3.2.1.45). Catalysed by non-lysosomal glucosylceramidase: 122654057, 122654330, 122654331.

[Other genes on the map]
122640893: uncharacterized protein LOC122640893 isoform X1 [K12382]
122652201: prosaposin-like [K12382]
122654429: proactivator polypeptide-like 1 [K12382]
122671998: prosaposin [K12382]

This pathway is Sphingolipid metabolism - Telopea speciosissima (New South Wales waratah).
KEGG pathway tss00600
Class: Metabolism > Lipid metabolism

[Modules complete in this genome]
Sphingosine biosynthesis (M00099)
Sphingosine degradation (M00100)
Ceramide biosynthesis (M00094)
